Carbohydrate-active enzymes of one genome, by CAZy family (locus or protein name [GenBank protein]).
Glycoside Hydrolases (GH) in 25 proteins; GlycosylTransferases (GT) in 31 proteins; Carbohydrate Esterases (CE) in 2 proteins; Carbohydrate-Binding Modules (CBM) in 5 proteins

GH2 (3): PGS_00010230 [ALO29740.1]; PGS_00000290 [ALO28820.1]; PGS_00012540 [ALO29959.1]
GH3 (1): PGS_00000100 [ALO28802.1]
GH13 (2): PGS_00010220 [ALO29739.1]; PGS_00018390 [ALO30502.1]
GH20 (1): PGS_00000380 [ALO28829.1]
GH23 (1): PGS_00006950 [ALO29436.1]
GH23+CBM50 (1): PGS_00002370 [ALO29012.1]
GH24 (1): PGS_00001250 [ALO28909.1]
GH27 (1): PGS_00019270 [ALO30584.1]
GH29 (2): PGS_00016770 [ALO30350.1]; PGS_00016060 [ALO30285.1]
GH33 (1): PGS_00015370 [ALO30216.1]
GH57 (1): PGS_00004110 [ALO29178.1]
GH73+CBM50+CBM50 (1): PGS_00019210 [ALO30578.1]
GH92 (4): PGS_00003830 [ALO29150.1]; PGS_00003840 [ALO29151.1]; PGS_00010170 [ALO29734.1]; PGS_00009560 [ALO29680.1]
GH108 (1): PGS_00015880 [ALO30267.1]
GH109 (1): PGS_00012550 [ALO29960.1]
GH133 (1): PGS_00004130 [ALO29180.1]
GH171 (1): PGS_00003150 [ALO29088.1]
GT2 (11): PGS_00002180 [ALO28993.1]; PGS_00016740 [ALO30347.1]; PGS_00008130 [ALO29545.1]; PGS_00015870 [ALO30266.1]; PGS_00010020 [ALO29720.1]; PGS_00015510 [ALO30230.1]; PGS_00015720 [ALO30251.1]; PGS_00019850 [ALO30631.1]; PGS_00003410 [ALO29110.1]; PGS_00016370 [ALO30316.1]; PGS_00011790 [ALO29889.1]
GT3 (1): PGS_00008920 [ALO29617.1]
GT4 (7): PGS_00002190 (fragment) [ALO28994.1]; PGS_00008220 [ALO29552.1]; PGS_00002160 [ALO28991.1]; PGS_00005900 [ALO29342.1]; PGS_00005910 [ALO29343.1]; PGS_00002280 [ALO29003.1]; PGS_00004120 [ALO29179.1]
GT5 (1): PGS_00017200 (fragment) [ALO30390.1]
GT9 (1): PGS_00008270 [ALO29557.1]
GT19 (1): PGS_00000740 [ALO28862.1]
GT28 (1): PGS_00013270 [ALO30028.1]
GT30 (1): PGS_00005190 [ALO29274.1]
GT35 (1): PGS_00012230 [ALO29932.1]
GT51 (1): PGS_00011360 [ALO29848.1]
GT119 (2): PGS_00008480 [ALO29576.1]; PGS_00013280 [ALO30029.1]
GT122 (2): PGS_00008170 [ALO29547.1]; PGS_00002170 [ALO28992.1]
GTnc (1): PGS_00010320 [ALO29748.1]
CE4 (1): PGS_00001410 [ALO28924.1]
CE11 (1): PGS_00019160 [ALO30573.1]
CBM20+CBM20+GH77 (1): PGS_00011620 [ALO29872.1]
CBM50 (1): PGS_00000450 [ALO28836.1]
CBM50+CBM50 (1): PGS_00001360 [ALO28919.1]

The entry described above is Porphyromonas gingivalis A7A1-28.